Organism: Bifidobacterium subtile. Proteins placed by automatic annotation (unreviewed entries).

Sub-pathway: UDP from UMP (UMPK route)
Step 1 of 1: UMP kinase (EC 2.7.4.22). Genes: pyrH (BISU_1801, A0A087E1Y6)
  UMP + ATP = UDP + ADP [RHEA:24400]

Sub-pathway: CTP from UDP
Step 2 of 2: CTP synthase (glutamine hydrolyzing) (EC 6.3.4.2). Genes: pyrG (BISU_0919, A0A087E5E1)
  UTP + L-glutamine + ATP + H2O = CTP + L-glutamate + ADP + phosphate + 2 H(+) [RHEA:26426]
  UTP + NH4(+) + ATP = CTP + ADP + phosphate + 2 H(+) [RHEA:16597]
  L-glutamine + H2O = L-glutamate + NH4(+) [RHEA:15889]

Pathway: CTP biosynthesis via de novo pathway (pyrimidine metabolism) in Bifidobacterium subtile.
